# Cell wall organisation > pectin > homogalacturonan > biosynthesis > methyltransferase (QUA)

Organism: Physcomitrium patens
Source: MapMan bin assignment (MapMan store resource 542)

Genes assigned to this bin (2):
- pp3c23_14540v3.1
- pp3c8_17420v3.1

Identifier: 21.3.1.1.2
Parent bin: Cell wall organisation > pectin > homogalacturonan > biosynthesis
